Alternate Carbon Metabolism in Penicillium chrysogenum
Subsystem of Penicillium chrysogenum (RamanLab/Metabolic-Modelling-of-the-ISS-Microbiome), a genome-scale metabolic model of Penicillium chrysogenum. It holds 9 reactions and 24 genes.
The model file names no subsystems; reactions are grouped by the subsystem or pathway that their identifiers have in BiGG, VMH, KEGG or MetaCyc, so a group may be only a fragment of its pathway.

1. Lactose galactohydrolase (rxn00816_c0), EC 3.2.1.108, 3.2.1.23
   H2O + LACT => Galactose + D-Glucose  (cytosol)
   Genes: EN45_045500 and EN45_012500

2. Lactose galactohydrolase (rxn00816_e0), EC 3.2.1.108, 3.2.1.23
   H2O + LACT => Galactose + D-Glucose  (extracellular space)
   Genes: EN45_001420 and EN45_045500 and EN45_012500

3. UDP-glucose:1,3-beta-D-glucan 3-beta-D-glucosyltransferase (rxn09400_c0), EC 2.4.1.34
   UDP-glucose => 1,3-beta-Glucan + UDP  (cytosol)
   Genes: EN45_060650 and EN45_101050

4. ATP:D-fructose 6-phosphotransferase (rxn00547_c0), EC 2.7.1.1, 2.7.1.4
   ATP + D-Fructose => ADP + D-fructose-6-phosphate  (cytosol)
   Genes: EN45_050130 and EN45_097240 and EN45_082210 and EN45_066500

5. D-mannose-6-phosphate aldose-ketose-isomerase (rxn00559_c0), EC 5.3.1.8
   D-fructose-6-phosphate <=> D-mannose-6-phosphate  (cytosol)
   Genes: EN45_031960 and EN45_111610

6. D-Mannitol-1-phosphate:NAD+ 5-oxidoreductase (rxn00546_c0), EC 1.1.1.17
   D-mannitol-1-phosphate + NAD <=> D-fructose-6-phosphate + NADH  (cytosol)
   Genes: EN45_007140

7. 1,4-alpha-D-glucan glucohydrolase (rxn13297_e0)
   Glycogen + H2O => D-Glucose  (extracellular space)
   Genes: EN45_105200 and EN45_107910 and EN45_102950 and EN45_073300 and EN45_105210

8. alpha-amylase (rxn13297_c0)
   Glycogen + H2O => D-Glucose  (cytosol)
   Genes: EN45_107910 and EN45_045100 and EN45_090540 and EN45_014170 and EN45_107900 and EN45_073300 and EN45_105210

9. myo-Inositol-hexakisphosphate 3-phosphohydrolase (rxn09119_c0)
   Phytate => L-Inositol + 6 Phosphate  (cytosol)
   Genes: EN45_098000 and EN45_110850 and EN45_045840

Genes: EN45_045500, EN45_012500, EN45_001420, EN45_060650, EN45_101050, EN45_031960, EN45_111610, EN45_050130, EN45_097240, EN45_082210, EN45_066500, EN45_105200, EN45_107910, EN45_102950, EN45_073300, EN45_105210, EN45_045100, EN45_090540, EN45_014170, EN45_107900, EN45_098000, EN45_110850, EN45_045840, EN45_007140